Organism: Jannaschia seosinensis. Proteins placed by automatic annotation (unreviewed entries).

Sub-pathway: isopentenyl diphosphate from 1-deoxy-D-xylulose 5-phosphate
Step 1 of 6: 1-deoxy-D-xylulose-5-phosphate reductoisomerase (EC 1.1.1.267). Genes: dxr (JSE7799_03777, A0A0M7BI25)
  2-C-methyl-D-erythritol 4-phosphate + NADP(+) = 1-deoxy-D-xylulose 5-phosphate + NADPH + H(+) [RHEA:13717]
Step 4 of 6: 2-C-methyl-D-erythritol 2,4-cyclodiphosphate synthase (EC 4.6.1.12); 2-C-methyl-D-erythritol 4-phosphate cytidylyltransferase (EC 2.7.7.60). Genes: ispDF (JSE7799_03164, A0A0M7BF72)
  4-CDP-2-C-methyl-D-erythritol 2-phosphate = 2-C-methyl-D-erythritol 2,4-cyclic diphosphate + CMP [RHEA:23864]
  2-C-methyl-D-erythritol 4-phosphate + CTP + H(+) = 4-CDP-2-C-methyl-D-erythritol + diphosphate [RHEA:13429]
Step 5 of 6: (E)-4-hydroxy-3-methylbut-2-enyl-diphosphate synthase (flavodoxin) (EC 1.17.7.3). Genes: ispG (JSE7799_03025, A0A0M7BEH2)
  (2E)-4-hydroxy-3-methylbut-2-enyl diphosphate + oxidized [flavodoxin] + H2O + 2 H(+) = 2-C-methyl-D-erythritol 2,4-cyclic diphosphate + reduced [flavodoxin] [RHEA:43604]
Step 6 of 6: 4-hydroxy-3-methylbut-2-enyl diphosphate reductase (EC 1.17.7.4). Genes: ispH (JSE7799_01948, A0A0M7BD11)
  isopentenyl diphosphate + 2 oxidized [2Fe-2S]-[ferredoxin] + H2O = (2E)-4-hydroxy-3-methylbut-2-enyl diphosphate + 2 reduced [2Fe-2S]-[ferredoxin] + 2 H(+) [RHEA:24488]
  dimethylallyl diphosphate + 2 oxidized [2Fe-2S]-[ferredoxin] + H2O = (2E)-4-hydroxy-3-methylbut-2-enyl diphosphate + 2 reduced [2Fe-2S]-[ferredoxin] + 2 H(+) [RHEA:24825]

Pathway: isopentenyl diphosphate biosynthesis via DXP pathway (isoprenoid biosynthesis) in Jannaschia seosinensis.
